Organism: Eragrostis curvula
Source: MapMan bin assignment (PLAZA 5.0)

Pyridoxal 5'-phosphate synthase complex (3):
EJB05_25370, EJB05_25640, EJB05_34774

Salvage biosynthetic pathway (2):
EJB05_00572 EJB05_54243

MapMan bin: Coenzyme metabolism > pyridoxalphosphate biosynthesis
Identifier: 7.7
Parent bin: Coenzyme metabolism
Child terms with annotated genes: Coenzyme metabolism > pyridoxalphosphate biosynthesis > pyridoxal 5'-phosphate synthase complex (3); Coenzyme metabolism > pyridoxalphosphate biosynthesis > salvage biosynthetic pathway (2)
